methyl indole-3-acetate interconversion

Organism: Solanum tuberosum
Source: PotatoCyc table of 20230103 (computationally predicted pathway/genome database)

Steps:
1. S-adenosyl-L-methionine + (indol-3-yl)acetate => methyl (indol-3-yl)acetate + S-adenosyl-L-homocysteine (EC 2.1.1.278; RXN-9825)
   enzyme: indole-3-acetate carboxyl methyltransferase, encoded by Soltu.DM.07G026690, Soltu.DM.12G021420
   follows step 2
2. methyl (indol-3-yl)acetate + H2O => H+ + (indol-3-yl)acetate + methanol (EC 3.1.1.1; RXN-10711)
   no enzyme is linked to this step in the database

Genes (2): Soltu.DM.07G026690, Soltu.DM.12G021420

Identifier: PWY-6303
Synonyms: MeIAA interconversion; Methyl IAA biosynthesis
Pathway class: Auxin Biosynthesis; Metabolite Interconversion
Linked pathways: (indol-3-yl)acetate -> indole-3-acetate biosynthesis II
Evidence in the reference record: experimental
References: PMID 16169896, 18467465

Summary (from the reference record of this pathway):
Indole-3-acetic acid (IAA) is an abundant form of the potent phytohormone auxin. It affects many aspects of plant growth and development and also participates in responses to biotic and abiotic stimuli [PMID 15749753, 18541211]. IAA can be conjugated to a number of small molecules, including sugars and amino acids and it can be modified with additional functional groups, including a methyl group. All of these additions, including methylation, can affect the biological activity and biochemical properties of this important hormone [PMID 15749753]. The biological relevance of methyl IAA (MeIAA) is still under investigation. The addition of a methyl group to IAA converts it from an acid to a nonpolar compound and should enable it to cross membranes more easily. [PMID 18467465]. Some experiments suggest that MeIAA is an inactive form of IAA [PMID 18467465]. On the other hand, several studies have shown that the exogenous application of MeIAA can cause auxin-like phenotypic changes in plants, and, in some cases, the phenotypes are even stronger than when IAA is applied directly [PMID 16169896, 17926040]. Therefore, if MeIAA is inactive, this suggests that plants must have adequate levels of MeIAA methylesterase activity to convert exogenously applied MeIAA to IAA. Endogenous MeIAA, like methyl salicylate [PMID 17916738], may be a transport form of the hormone that is moved from its site of production to a site of auxin activity and then transformed into active IAA by methylesterases [PMID 18467465]. MeIAA is difficult to detect in plants [PMID 16169896, 18467465], and this compound only accumulates at very low levels in Arabidopsis [PMID 18367217] however it has been observed in a number of plant species (catalogued in KNApSAcK). In addition, the phenotypic effects caused by changes the levels of IAMT or MES activity in plants argue that this pathway is important for normal plant growth and development [PMID 16169896, 18467465]. Additional work will be needed to clarify the biological role of MeIAA and to identify the taxonomic distribution of this pathway that can reversibly methylate an important regulator of plant growth, development, and environmental response. Please note: Neither MeIAA nor MeIAA methylesterase activity have been experimentally verified in Populus trichocarpa or Picea glauca even though both have active IAA methyltransferases [PMID 17499822, 19369216]. However, it seems likely that the back reaction occurs. Notably, Populus trichocarpa and other Picea species do have predicted proteins with high similarity to the MeIAA methylesterase from Arabidopsis.
